L-proline biosynthesis in Vasconcelosia minhoensis LEGE 07310

Class: Amino-acid biosynthesis. Proteins placed by automatic annotation (unreviewed entries).

Sub-pathway: L-glutamate 5-semialdehyde from L-glutamate
Step 1 of 2: glutamate 5-kinase (EC 2.7.2.11). Genes: proB (IQ241_07350, A0A8J7ACE6)
  L-glutamate + ATP = L-glutamyl 5-phosphate + ADP [RHEA:14877]
Step 2 of 2: glutamate-5-semialdehyde dehydrogenase (EC 1.2.1.41). Genes: proA (IQ241_05175, A0A8J7ABP1), proA (IQ241_02270, A0A8J7DQ91)
  L-glutamate 5-semialdehyde + phosphate + NADP(+) = L-glutamyl 5-phosphate + NADPH + H(+) [RHEA:19541]

Sub-pathway: L-proline from L-glutamate 5-semialdehyde
Step 1 of 1: pyrroline-5-carboxylate reductase (EC 1.5.1.2). Genes: proC (IQ241_12775, A0A8J7DRB3)
  L-proline + NADP(+) = (S)-1-pyrroline-5-carboxylate + NADPH + 2 H(+) [RHEA:14109]
  L-proline + NAD(+) = (S)-1-pyrroline-5-carboxylate + NADH + 2 H(+) [RHEA:14105]
